(S)-3-hydroxy-3-methylglutaryl-CoA degradation in Cytospora schulzeri

Class: Metabolic intermediate metabolism. Proteins placed by automatic annotation (unreviewed entries).

Sub-pathway: acetoacetate from (S)-3-hydroxy-3-methylglutaryl-CoA
Step 1 of 1: hydroxymethylglutaryl-CoA lyase (EC 4.1.3.4). Genes: VMCG_07513 (A0A423W1A7)
  (3S)-3-hydroxy-3-methylglutaryl-CoA = acetoacetate + acetyl-CoA [RHEA:24404]
